Organism: Eragrostis curvula
Source: MapMan bin assignment (PLAZA 5.0)

Genes assigned to this bin (1):
- EJB05_12894

MapMan bin: Protein biosynthesis > ribosome biogenesis > large ribosomal subunit (LSU) > LSU processome > pre-60S ribosomal subunit nuclear assembly > assembly factor (SSF1)
Identifier: 17.1.2.2.1.1
Parent bin: Protein biosynthesis > ribosome biogenesis > large ribosomal subunit (LSU) > LSU processome > pre-60S ribosomal subunit nuclear assembly
